Nicotinate and nicotinamide metabolism - Mycolicibacterium wolinskyi str. Jessa 2025
KEGG pathway mwj00760
Organism: Mycolicibacterium wolinskyi str. Jessa 2025
Derived from the reference map by orthology, which does not show that the pathway is active here.
Only part of this genome's gene assignments is listed here.
Class: Metabolism > Metabolism of cofactors and vitamins

## Reactions
* Iminoaspartate => Quinolinate. Quinolinate + 2 H2O + Orthophosphate <=> Iminoaspartate + Glycerone phosphate (R04292, EC 2.5.1.72). Catalysed by quinolinate synthase: nadA (ACOI2T_18630).
* Nicotinate D-ribonucleotide <=> Deamino-NAD+. ATP + Nicotinate D-ribonucleotide <=> Diphosphate + Deamino-NAD+ (R03005, EC 2.7.7.18). Catalysed by nicotinate-nucleotide adenylyltransferase: nadD (ACOI2T_12365).
* Deamino-NAD+ => Nicotinate D-ribonucleotide. Deamino-NAD+ + H2O <=> AMP + Nicotinate D-ribonucleotide (R03004, EC 3.6.1.22). Catalysed by NAD+ diphosphatase: nudC (ACOI2T_26160).
* NAD+ => Nicotinamide D-ribonucleotide. NAD+ + H2O <=> AMP + Nicotinamide D-ribonucleotide (R00103, EC 3.6.1.22). Catalysed by NAD+ diphosphatase: nudC.
* Nicotinamide D-ribonucleotide <=> NAD+. ATP + Nicotinamide D-ribonucleotide <=> Diphosphate + NAD+ (R00137, EC 2.7.7.18). Catalysed by nicotinate-nucleotide adenylyltransferase: nadD.
* NAD+ <=> NADP+. NADPH + NAD+ + H+ <=> NADP+ + NADH + H+ (R13176, EC 7.1.1.1). Catalysed by proton-translocating NAD(P)+ transhydrogenase subunit beta: pntB (ACOI2T_35435).
